Organism: Paraneptunicella aestuarii NBU2194, genome GCF_019900845.1 (Gammaproteobacteria); 13 of 16 orthologous groups of one pathway present.

- GltA, Citrate synthase (COG0372; EC 2.3.3.16): KIH87_RS07990 (WP_232361005.1, 277 aa), KIH87_RS09550 (WP_232361306.1, 426 aa), KIH87_RS10395 (WP_232357826.1, 375 aa)
  oxaloacetate + acetyl-CoA + H2O = citrate + CoA + H(+)
- AcnA, Aconitase A (COG1048; EC 4.2.1.3): KIH87_RS01335 (WP_232359742.1, 865 aa)
  citrate = D-threo-isocitrate
- AcnB, Aconitase B (COG1049; EC 4.2.1.3): KIH87_RS05175 (WP_232360474.1, 870 aa)
  citrate = D-threo-isocitrate
- IcdM, Isocitrate dehydrogenase (COG2838; EC 1.1.1.42): KIH87_RS09115 (WP_232361222.1, 741 aa)
  D-threo-isocitrate + NADP(+) = 2-oxoglutarate + CO2 + NADPH
- LeuB, Isocitrate dehydrogenase (COG0473; EC 1.1.1.42): KIH87_RS04825 (WP_232360406.1, 334 aa), KIH87_RS14810 (WP_232358628.1, 368 aa)
  D-threo-isocitrate + NADP(+) = 2-oxoglutarate + CO2 + NADPH
- SucA, 2-oxoglutarate dehydrogenase complex, dehydrogenase (E1) component (COG0567; EC 1.2.4.2): KIH87_RS09575 (WP_232361310.1, 941 aa)
  N(6)-[(R)-lipoyl]-L-lysyl-[protein] + 2-oxoglutarate + H(+) = N(6)-[(R)-S(8)-succinyldihydrolipoyl]-L-lysyl-[protein] + CO2
- SucD, Succinyl-CoA synthetase, alpha subunit (COG0074; EC 6.2.1.5): KIH87_RS09590 (WP_232361313.1, 290 aa)
  succinate + ATP + CoA = succinyl-CoA + ADP + phosphate
- SucC, Succinyl-CoA synthetase, beta subunit (COG0045; EC 6.2.1.5): KIH87_RS09585 (WP_232361312.1, 388 aa)
  succinate + ATP + CoA = succinyl-CoA + ADP + phosphate
- SdhA, Succinate dehydrogenase, flavoprotein subunit (COG1053; EC 1.3.5.1): KIH87_RS09565 (WP_232361308.1, 590 aa)
  a quinone + succinate = fumarate + a quinol
- SdhB/FrdB, Succinate dehydrogenase, Fe-S protein subunit (COG0479; EC 1.3.5.1): KIH87_RS09570 (WP_232361309.1, 236 aa)
  a quinone + succinate = fumarate + a quinol
- TtdA, Fumarate hydratase class I, N-terminal domain (COG1951; EC 4.2.1.2): KIH87_RS07670 (WP_232360941.1, 509 aa)
  (S)-malate = fumarate + H2O
- FumA, Fumarate hydratase class I, C-terminal domain (COG1838; EC 4.2.1.2): KIH87_RS07670 (WP_232360941.1, 509 aa)
  (S)-malate = fumarate + H2O
- Mdh, Malate dehydrogenase (COG0039; EC 1.1.1.37): KIH87_RS03295 (WP_232360111.1, 311 aa)
  (S)-malate + NAD(+) = oxaloacetate + NADH + H(+)
Not found in this genome: Icd (COG0538), FumC (COG0114), AllD (COG2055)

Pathway or system: TCA cycle.
